Organism: Alternaria atra. Proteins placed by automatic annotation (unreviewed entries).

Sub-pathway: L-alanine and anthranilate from L-kynurenine
Step 1 of 1: kynureninase (EC 3.7.1.3). Genes: BNA5 (ALTATR162_LOCUS11337, A0A8J2IBJ4), BNA5 (ALTATR162_LOCUS1836, A0A8J2MWD5)
  L-kynurenine + H2O = anthranilate + L-alanine + H(+) [RHEA:16813]
  3-hydroxy-L-kynurenine + H2O = 3-hydroxyanthranilate + L-alanine + H(+) [RHEA:25143]

Pathway: L-kynurenine degradation (amino-acid degradation) in Alternaria atra.
